DUMP biosynthesis in Cnuibacter physcomitrellae

Class: Pyrimidine metabolism. Proteins placed by automatic annotation (unreviewed entries).

Sub-pathway: dUMP from dCTP
Step 1 of 1: dCTP deaminase (dUMP-forming) (EC 3.5.4.30). Genes: dcd (B5808_18685, A0A1X9LP84)
  dCTP + 2 H2O = dUMP + NH4(+) + diphosphate [RHEA:19205]

Sub-pathway: dUMP from dCTP (dUTP route)
Step 2 of 2: dUTP diphosphatase (EC 3.6.1.23). Genes: dut (B5808_09675, A0A1X9LLU9)
  dUTP + H2O = dUMP + diphosphate + H(+) [RHEA:10248]
